Cytokinins 9-N-glucoside biosynthesis

Organism: Arachis duranensis
Source: Plant Reactome R-ADU-1119375; GO: cytokinin biosynthetic process (GO:0009691)

Inferred computationally, by protein orthology, from the curated rice pathway; names of forms and residue numbers follow that pathway's proteins.

Part of: Hormone signaling, transport, and metabolism

Steps (the source gives no order):

Step 1: trans-zeatin+UDP-D-glucose->trans-zeatin-9-N-glucoside+UDP
Reaction: trans-zeatin + UDP-Glc → trans-zeatin-9-N-glucoside + UDP
Location: cytosol
Where:
  UDP-Glc = UDP-alpha-D-glucose(2-)
  trans-zeatin-9-N-glucoside = 9-(alpha-D-glucosyl)-trans-zeatin

Step 2: dihydrozeatin+UDP-D-glucose->dihydrozeatin-9-N-glucoside+UDP
Reaction: dihydrozeatin + UDP-Glc → dihydrozeatin-9-N-glucoside + UDP
Location: cytosol
Where:
  dihydrozeatin-9-N-glucoside = 9-(alpha-D-glucosyl)dihydrozeatin

Step 3: isopentenyladenine+UDP-D-glucose->isopentenyladenine-9-N-glucoside+UDP
Reaction: isopentenyladenine + UDP-Glc → isopentenyladenine-9-N-glucoside + UDP
Location: cytosol
Enzyme or catalyst: UDP glucosyltransferase, hexosyltransferase activity (EC 2.4.1)
Where:
  isopentenyladenine = N(6)-dimethylallyladenine
  isopentenyladenine-9-N-glucoside = 9-(alpha-D-glucosyl)-N(6)-isopentenyladenine
  UDP glucosyltransferase = any of Homologues of UDP-glucoronosyl and UDP-glucosyl transferase domain containing protein (LOC_OS07G13660.1), Homologues of UDP-glucoronosyl and UDP-glucosyl transferase (LOC_OS02G11640.1)
  Homologues of UDP-glucoronosyl and UDP-glucosyl transferase domain containing protein (LOC_OS07G13660.1) = any of Aradu.WIS3J, Aradu.YC6XN, Aradu.WN46D
  Homologues of UDP-glucoronosyl and UDP-glucosyl transferase (LOC_OS02G11640.1) = any of Aradu.VV8YW, Aradu.GH7AM, Aradu.55ZBP, Aradu.SJT4X, Aradu.VFN3G, Aradu.K93AE, Aradu.ZU8X6, Aradu.ID105, Aradu.B5DNW, Aradu.JFD76, Aradu.Z7FZQ, Aradu.CEQ4L

Step 4: benzyladenine+UDP-D-glucose->benzyladenine-9-N-glucoside+UDP
Reaction: benzyladenine + UDP-Glc → benzyladenine-9-N-glucoside + UDP
Location: cytosol
Where:
  benzyladenine = N-benzyladenine
  benzyladenine-9-N-glucoside = N-benzyl-9-(alpha-D-glucosyl)adenine

Step 5: kinetin+UDP-D-glucose->kinetin-9-N-glucoside+UDP
Reaction: kinetin + UDP-Glc → kinetin-9-N-glucoside + UDP
Location: cytosol
Where:
  kinetin-9-N-glucoside = 9-(alpha-D-glucosyl)kinetin

Step 6: cis-zeatin+UDP-D-glucose->cis-zeatin-9-N-glucoside+UDP
Reaction: cis-zeatin + UDP-Glc → cis-zeatin-9-N-glucoside + UDP
Location: cytosol
Where:
  cis-zeatin-9-N-glucoside = 9-(alpha-D-glucosyl)-cis-zeatin

Participating genes (15): Aradu.55ZBP, Aradu.B5DNW, Aradu.CEQ4L, Aradu.GH7AM, Aradu.ID105, Aradu.JFD76, Aradu.K93AE, Aradu.SJT4X, Aradu.VFN3G, Aradu.VV8YW, Aradu.WIS3J, Aradu.WN46D, Aradu.YC6XN, Aradu.Z7FZQ, Aradu.ZU8X6